One subsystem of EMBL GEMs Paenibacillus swuensis DY6, a genome-scale metabolic model of Paenibacillus swuensis DY6: 8 reactions and 2 genes.
The model file names no subsystems; reactions are grouped by the subsystem or pathway that their identifiers have in BiGG, VMH, KEGG or MetaCyc, so a group may be only a fragment of its pathway.

1. FMN dependent monooxygenase  ethanesulfonate
   O2 + Ethanesulfonate + Flavin mononucleotide reduced -> Acetaldehyde + FMN + H+ + H2O + Sulfite  (cytosol)
   Genes: WP_068606813.1

2. Sulfite reductase  NADPH2, EC 1.8.1.2
   4 H+ + 3 Nicotinamide adenine dinucleotide phosphate - reduced + Sulfite -> 3 H2O + Hydrogen sulfide + 3 Nicotinamide adenine dinucleotide phosphate  (cytosol)
   Genes: WP_068611100.1

3. FmnRD dependent monooxygenase  methanesulfonate
   Methanesulfonate + O2 + Flavin mononucleotide reduced -> Formaldehyde + FMN + H+ + H2O + Sulfite  (cytosol)
   Genes: WP_068606813.1

4. FMN dependent monooxygenase  butanesulfonate
   O2 + Butanesulfonate + Flavin mononucleotide reduced -> Butanal + FMN + H+ + H2O + Sulfite  (cytosol)
   Genes: WP_068606813.1

5. FMN dependent monooxygenase  hexanesulfonate
   O2 + Flavin mononucleotide reduced + Hexanesulfonate -> FMN + H+ + H2O + Sulfite + Hexanal  (cytosol)
   Genes: WP_068606813.1

6. FMN dependent monooxygenase  taurine
   O2 + Taurine + Flavin mononucleotide reduced -> FMN + H+ + H2O + Sulfite + Aminoacetaldehyde  (cytosol)
   Genes: WP_068606813.1

7. FMN dependent monooxygenase  sulfoacetate
   O2 + Flavin mononucleotide reduced + Sulfoacetate -> FMN + Glyoxylate + H+ + H2O + Sulfite  (cytosol)
   Genes: WP_068606813.1

8. FMN dependent monooxygenase  isethionate
   O2 + Flavin mononucleotide reduced + Isethionate -> FMN + Glycolaldehyde + H+ + H2O + Sulfite  (cytosol)
   Genes: WP_068606813.1

Subsystem: Phosphate and sulfur